D-alanine biosynthesis in Teichococcus deserti

Class: Amino-acid biosynthesis. Proteins placed by automatic annotation (unreviewed entries).

Sub-pathway: D-alanine from L-alanine
Step 1 of 1: alanine racemase (EC 5.1.1.1). Genes: BKE38_26825 (A0A1V2GWI6)
  L-alanine = D-alanine [RHEA:20249]
